FMN biosynthesis in Geotalea daltonii FRC-32

Class: Cofactor biosynthesis. Proteins placed by automatic annotation (unreviewed entries).

Sub-pathway: FMN from riboflavin (ATP route)
Step 1 of 1: riboflavin kinase (EC 2.7.1.26); FAD synthase (EC 2.7.7.2). Genes: ribF (Geob_3378, B9M5G2)
  riboflavin + ATP = FMN + ADP + H(+) [RHEA:14357]
  FMN + ATP + H(+) = FAD + diphosphate [RHEA:17237]
